Trehalose biosynthesis in Hymenobacter aquaticus

Class: Glycan biosynthesis. Proteins placed by automatic annotation (unreviewed entries).

Member: alpha,alpha-trehalose-phosphate synthase (UDP-forming) (EC 2.4.1.15). Genes: E5K00_02175 (A0A4Z0Q380)
  D-glucose 6-phosphate + UDP-alpha-D-glucose = alpha,alpha-trehalose 6-phosphate + UDP + H(+) [RHEA:18889]
